# D-Amino acid metabolism - Candidatus Fluviicola riflensis
KEGG pathway flu00470
Organism: Candidatus Fluviicola riflensis (Prokaryotes > Bacteria > Bacteroidota > Fluviicola)
Derived from the reference map by orthology, which does not show that the pathway is active here.
Class: Metabolism > Metabolism of other amino acids

Reactions:
2,5-Dioxopentanoate => 2-Oxoglutarate. 2,5-Dioxopentanoate + NADP+ + H2O <=> 2-Oxoglutarate + NADPH + H+ (R00264, EC 1.2.1.26). Catalysed by 2,5-dioxopentanoate dehydrogenase: CHH17_03160.
L-Alanine <=> D-Alanine (R00401, EC 5.1.1.1). Catalysed by Alr-MurF fusion protein: alr (CHH17_17550).
D-Alanine => D-Alanyl-D-alanine. ATP + 2 D-Alanine <=> ADP + Orthophosphate + D-Alanyl-D-alanine (R01150, EC 6.3.2.4). Catalysed by D-alanine-D-alanine ligase: CHH17_01615.
D-Alanine => O-D-Alanyl-poly(ribitol phosphate). ATP + D-Alanine + Poly(ribitol phosphate) <=> AMP + Diphosphate + O-D-Alanyl-poly(ribitol phosphate) (R02718, EC 6.1.1.13). Catalysed by D-alanine--poly(phosphoribitol) ligase subunit 1: CHH17_07340.
L-Aspartate <=> D-Aspartate (R00491, EC 5.1.1.13). Catalysed by aspartate racemase: CHH17_17730.
D-Glutamine => D-Glutamate. D-Glutamine + H2O <=> D-Glutamate + Ammonia (R01579, EC 3.5.1.2). Catalysed by phosphoribosylformylglycinamidine synthase subunit PurQ / glutaminase: CHH17_00140.
D-Glutamate => UDP-N-acetylmuramoyl-L-alanyl-D-glutamate. ATP + UDP-N-acetylmuramoyl-L-alanine + D-Glutamate <=> ADP + Orthophosphate + UDP-N-acetylmuramoyl-L-alanyl-D-glutamate (R02783, EC 6.3.2.9). Catalysed by UDP-N-acetylmuramoylalanine--D-glutamate ligase: murD (CHH17_02095).
L-Glutamate <=> D-Glutamate (R00260, EC 5.1.1.3). Catalysed by glutamate racemase: CHH17_09235, murI (CHH17_16145).
LL-2,6-Diaminoheptanedioate <=> meso-2,6-Diaminoheptanedioate (R02735, EC 5.1.1.7). Catalysed by diaminopimelate epimerase: CHH17_08630.
meso-2,6-Diaminoheptanedioate => L-Lysine. meso-2,6-Diaminoheptanedioate <=> L-Lysine + CO2 (R00451, EC 4.1.1.20). Catalysed by diaminopimelate decarboxylase: lysA (CHH17_11260).

Compounds on the reference map, across all species:
Pyruvate; L-Glutamate; 2-Oxoglutarate; Oxaloacetate; Glycine; L-Alanine; L-Lysine; L-Aspartate; L-Arginine; L-Glutamine; L-Serine; L-Methionine; L-Ornithine; L-Phenylalanine; Acetaldehyde; L-Cysteine; D-Alanine; Putrescine; L-Histidine; L-Proline; Phenylpyruvate; L-Threonine; D-Glutamate; D-Aspartate; 5-Aminopentanoate; 2,5-Dioxopentanoate; D-Ornithine; N-Acetyl-L-glutamate; LL-2,6-Diaminoheptanedioate; meso-2,6-Diaminoheptanedioate; UDP-N-acetylmuramoyl-L-alanyl-D-glutamate; D-Lysine; D-Serine; D-Proline; D-Arginine; D-Cysteine; D-Glutamine; D-Threonine; D-Methionine; D-Alanyl-D-alanine; 5-Amino-2-oxopentanoic acid; Hydroxyproline; 4-Methylthio-2-oxobutanoic acid; Bacitracin; Cadaverine; D-Lombricine; 5-Oxo-D-proline; D-Phenylalanine; N-Phospho-D-lombricine; 6-Amino-2-oxohexanoate; 2-Amino-4-oxopentanoic acid; cis-4-Hydroxy-D-proline; 1-Pyrroline-2-carboxylate; 5-Guanidino-2-oxopentanoate; 5-D-Glutamyl-D-glutamyl-peptide; (2R,4S)-2,4-Diaminopentanoate; O-D-Alanyl-poly(ribitol phosphate); 1-Pyrroline-4-hydroxy-2-carboxylate; D-Alanyl-alanyl-poly(glycerolphosphate); (2R,5S)-2,5-Diaminohexanoate; N-Acetyl-D-phenylalanine; 2-Amino-5-oxohexanoate; Linatine; 2-Oxo-4-hydroxy-5-aminovalerate; Pyrrole-2-carboxylate; D-Histidine; Staphylopine; (2S)-2-Amino-4-{[(1R)-1-carboxy-2-(1H-imidazol-4-yl)ethyl]amino}butanoate; N-Acetyl-D-glutamate

Related pathways:
Glycolysis / Gluconeogenesis; Citrate cycle (TCA cycle); Alanine, aspartate and glutamate metabolism; Glycine, serine and threonine metabolism; Cysteine and methionine metabolism; Lysine biosynthesis; Lysine degradation; Arginine and proline metabolism; Histidine metabolism; Phenylalanine metabolism; Peptidoglycan biosynthesis; Pyruvate metabolism
